2763654.3 (emmamglass/ProbioticsAndWomensHealth): Lysine degradation
Organism: Luoshenia tenuis
3 reactions and 2 genes.
The model file names no subsystems; reactions are grouped by the subsystem or pathway that their identifiers have in BiGG, VMH, KEGG or MetaCyc, so a group may be only a fragment of its pathway.
Identifiers like csh:Closa_0973 are KEGG genes, often of other species, which seem to stand in for this genome's matching genes.

1. 2,5-Diaminohexanoate:NAD+ oxidoreductase (deaminating) (rxn03204_c), EC 1.4.1.12
   2,5-Diaminohexanoate + H2O + NAD <=> 2-Amino-5-oxohexanoate + NADH + NH3 + H+  (cytosol)
   Genes: csh:Closa_0973

2. 2,5-Diaminohexanoate:NADP+ oxidoreductase (deaminating) (rxn03205_c), EC 1.4.1.12
   H2O + NADP + 2,5-Diaminohexanoate <=> NADPH + NH3 + H+ + 2-Amino-5-oxohexanoate  (cytosol)
   Genes: csh:Closa_0973

3. Lysine Decarboxylase (rxn20057_c), EC 4.1.1.18
   L-Lysine + H+ => Cadaverine + CO2  (cytosol)
   Genes: txy:Thexy_0073